Regulon: Pavir.2NG220400 targets (part 4 of 14)
Species: Panicum virgatum
Database: PlantRegMap

Genes with the motif in their promoter, continued:
Pavir.6NG085800, Pavir.3KG112900, Pavir.2KG177200, Pavir.9KG372900, Pavir.5KG367500, Pavir.1NG402700, Pavir.3KG181900, Pavir.5NG183600, Pavir.2NG057200, Pavir.3NG182900, Pavir.1KG036500, Pavir.6NG214900, Pavir.4KG205800, Pavir.7NG344000, Pavir.J251800, Pavir.2NG196700, Pavir.6KG310500, Pavir.3KG310900, Pavir.J608100, Pavir.J312200, Pavir.4KG055600, Pavir.2KG379500, Pavir.9KG537200, Pavir.9NG130500, Pavir.7NG111300,
Pavir.J246400, Pavir.1KG182100, Pavir.9KG426900, Pavir.9NG378600, Pavir.9KG553700, Pavir.J485600, Pavir.1KG519300, Pavir.J303400, Pavir.5KG636500, Pavir.4NG087800, Pavir.9NG590100, Pavir.J351800, Pavir.7NG418300, Pavir.7KG257000, Pavir.1NG307800, Pavir.9KG168900, Pavir.7NG067000, Pavir.9KG621500, Pavir.6KG312000, Pavir.9KG180600, Pavir.6KG058800, Pavir.3KG167600, Pavir.6NG167600, Pavir.9NG519900, Pavir.9NG342000,
Pavir.9KG380300, Pavir.5NG314700, Pavir.2NG226000, Pavir.9KG032100, Pavir.6KG112000, Pavir.6NG333300, Pavir.5NG381100, Pavir.J263100, Pavir.5NG345000, Pavir.9NG767000, Pavir.5NG000400, Pavir.6KG288900, Pavir.5KG710200, Pavir.9NG026900, Pavir.9NG705400, Pavir.7KG187200, Pavir.2NG510000, Pavir.2KG040300, Pavir.9NG647800, Pavir.5KG630700, Pavir.2NG537200, Pavir.1KG201300, Pavir.1NG423800, Pavir.6KG310000, Pavir.9NG183000,
Pavir.1KG462700, Pavir.2KG524100, Pavir.2NG375500, Pavir.J430900, Pavir.7NG418400, Pavir.3NG154600, Pavir.7KG220000, Pavir.5NG323400, Pavir.1KG379400, Pavir.5KG371800, Pavir.2KG143300, Pavir.4KG184900, Pavir.3NG044500, Pavir.1KG189400, Pavir.5KG499400, Pavir.7NG171300, Pavir.3NG324900, Pavir.1NG063900, Pavir.1NG201000, Pavir.9NG253300, Pavir.8NG346600, Pavir.4NG007800, Pavir.2KG588900, Pavir.7KG304800, Pavir.9NG274600,
Pavir.1NG515700, Pavir.1KG162800, Pavir.9KG078300, Pavir.1KG232800, Pavir.9NG700000, Pavir.3NG179200, Pavir.5KG021900, Pavir.4NG218600, Pavir.6KG023000, Pavir.9NG297000, Pavir.J028900, Pavir.8KG107300, Pavir.9NG243700, Pavir.9KG640800, Pavir.5NG542200, Pavir.6NG071500, Pavir.6KG200200, Pavir.J316700, Pavir.7NG301800, Pavir.5KG288600, Pavir.5KG520600, Pavir.6KG132700, Pavir.5KG674200, Pavir.5NG474300, Pavir.3NG284300,
Pavir.8NG220500, Pavir.2NG549600, Pavir.7KG116300, Pavir.9KG374800, Pavir.5KG727900, Pavir.1NG154200, Pavir.9KG597500, Pavir.9NG420200, Pavir.9KG439500, Pavir.J215700, Pavir.5KG580900, Pavir.6KG320900, Pavir.2KG360700, Pavir.J404100, Pavir.1KG117200, Pavir.1KG051300, Pavir.9NG182300, Pavir.5NG331200, Pavir.5NG057100, Pavir.4NG304800, Pavir.1NG426700, Pavir.3KG203100, Pavir.2NG412700, Pavir.7KG316800, Pavir.8NG168200,
Pavir.J757700, Pavir.1KG281900, Pavir.3NG054000, Pavir.9NG272900, Pavir.5NG006900, Pavir.5KG546100, Pavir.1NG029400, Pavir.9KG441500, Pavir.2NG457400, Pavir.1KG420400, Pavir.1NG444700, Pavir.6KG307100, Pavir.4NG279700, Pavir.9NG117200, Pavir.9NG547600, Pavir.2KG175200, Pavir.9NG780900, Pavir.4KG224900, Pavir.J206900, Pavir.4NG143400, Pavir.5NG169000, Pavir.8KG009200, Pavir.7KG409900, Pavir.7NG367400, Pavir.3NG047400,
Pavir.9NG019500, Pavir.9NG334700, Pavir.7KG221100, Pavir.5KG272900, Pavir.6NG319600, Pavir.5NG178100, Pavir.2NG132500, Pavir.2NG087100, Pavir.9NG828700, Pavir.5KG517100, Pavir.7NG076300, Pavir.1KG552200, Pavir.7KG283100, Pavir.4KG023100, Pavir.9NG069700, Pavir.5KG037800, Pavir.2NG085100, Pavir.5KG400000, Pavir.8KG243200, Pavir.7KG291000, Pavir.8KG053700, Pavir.3KG448300, Pavir.5KG386500, Pavir.9KG471100, Pavir.3NG267500,
Pavir.9KG121400, Pavir.5KG360700, Pavir.2KG154000, Pavir.J400100, Pavir.7KG097000, Pavir.7NG176000, Pavir.5NG093500, Pavir.9KG317700, Pavir.9KG371500, Pavir.1KG557500, Pavir.5NG333700, Pavir.2KG042900, Pavir.4NG150200, Pavir.2NG240200, Pavir.6KG415200, Pavir.1NG120400, Pavir.6KG126100, Pavir.3NG168100, Pavir.J661500, Pavir.J668900, Pavir.J335900, Pavir.J535200, Pavir.5KG221500, Pavir.9NG721200, Pavir.2NG341100,
Pavir.8NG327300, Pavir.9NG643400, Pavir.2NG148600, Pavir.7NG400300, Pavir.9NG225200, Pavir.9NG582800, Pavir.7NG330700, Pavir.7KG209100, Pavir.3KG297000, Pavir.J565100, Pavir.5NG613000, Pavir.1NG553700, Pavir.5NG031900, Pavir.1KG358900, Pavir.8NG108700, Pavir.2KG279400, Pavir.2KG013100, Pavir.7NG110100, Pavir.2KG272200, Pavir.1KG512600, Pavir.7NG159600, Pavir.6NG085500, Pavir.9KG583100, Pavir.2KG072600, Pavir.2NG322100,
Pavir.8KG056100, Pavir.9NG663800, Pavir.5KG256300, Pavir.2NG544700, Pavir.3KG226800, Pavir.9KG247800, Pavir.J406400, Pavir.6KG399600, Pavir.3KG279200, Pavir.1NG327900, Pavir.2NG061600, Pavir.1NG035300, Pavir.9KG555500, Pavir.3KG444000, Pavir.J527600, Pavir.4NG061800, Pavir.1NG440900, Pavir.2KG451800, Pavir.2NG307500, Pavir.5KG090100, Pavir.5KG006700, Pavir.2KG123400, Pavir.3NG095200, Pavir.3KG295900, Pavir.4NG151700,
Pavir.7KG292400, Pavir.5KG581900, Pavir.2KG325800, Pavir.J323400, Pavir.8KG241600, Pavir.1NG189100, Pavir.5KG061900, Pavir.8KG360700, Pavir.6NG336100, Pavir.1NG021700, Pavir.3NG143800, Pavir.2NG404300, Pavir.5KG306100, Pavir.3NG017600, Pavir.7KG266200, Pavir.J474800, Pavir.4NG076800, Pavir.8NG322500, Pavir.5NG492700, Pavir.1KG356800, Pavir.9KG155500, Pavir.6NG164400, Pavir.2KG380400, Pavir.5KG328900, Pavir.5KG565600,
Pavir.9NG526800, Pavir.5NG574900, Pavir.3KG131900, Pavir.2NG259500, Pavir.6NG176600, Pavir.4KG071000, Pavir.7NG210000, Pavir.2KG062100, Pavir.2NG303000, Pavir.4NG265600, Pavir.7NG084200, Pavir.8KG285200, Pavir.9KG296900, Pavir.5NG079000, Pavir.6NG116200, Pavir.5KG152700, Pavir.3KG192800, Pavir.9KG156200, Pavir.3NG017500, Pavir.J161700, Pavir.2KG286400, Pavir.4KG138200, Pavir.7KG201500, Pavir.9KG645300, Pavir.3KG530100,
Pavir.J646400, Pavir.1KG121800, Pavir.4KG177800, Pavir.1KG059100, Pavir.9NG414100, Pavir.4NG192200, Pavir.4NG320500, Pavir.3KG210300, Pavir.5KG679200, Pavir.7NG378400, Pavir.9KG582700, Pavir.3NG116900, Pavir.5NG342500, Pavir.6KG097800, Pavir.5KG121900, Pavir.9NG590300, Pavir.4KG120800, Pavir.J418200, Pavir.1KG121100, Pavir.3NG263700, Pavir.3KG041100, Pavir.1NG508800, Pavir.1KG198500, Pavir.5KG578800, Pavir.1KG508600,
Pavir.5NG621100, Pavir.2NG299600, Pavir.1NG468800, Pavir.2NG628500, Pavir.3KG209000, Pavir.5KG778400, Pavir.6NG167300, Pavir.3KG528500, Pavir.9NG717300, Pavir.7NG005400, Pavir.9NG683900, Pavir.2KG548000, Pavir.2NG136400, Pavir.5NG237400, Pavir.8KG189100, Pavir.4KG232200, Pavir.4KG305400, Pavir.3KG305800, Pavir.5KG116000, Pavir.9KG137700, Pavir.1KG091500, Pavir.9NG483600, Pavir.2KG263200, Pavir.7NG114900, Pavir.9NG694500,
Pavir.6KG241100, Pavir.3KG149300, Pavir.3NG042900, Pavir.1KG154000, Pavir.9KG222100, Pavir.2NG437100, Pavir.7NG223300, Pavir.7NG349200, Pavir.J039700, Pavir.2NG103000, Pavir.8KG124800, Pavir.9KG004100, Pavir.4KG243300, Pavir.9NG146200, Pavir.8KG027000, Pavir.5KG736600, Pavir.5NG132300, Pavir.5NG492200, Pavir.4KG231800, Pavir.3KG211400, Pavir.4KG155500, Pavir.4NG311200, Pavir.J043600, Pavir.9KG463600, Pavir.8NG229500,
Pavir.5NG597100, Pavir.3KG121400, Pavir.1NG287600, Pavir.1KG497600, Pavir.J446200, Pavir.2KG486700, Pavir.4NG206900, Pavir.1NG341200, Pavir.3NG256800, Pavir.1NG016600, Pavir.6KG164300, Pavir.7KG041700, Pavir.2KG422300, Pavir.9KG023700, Pavir.7KG098900, Pavir.3KG008200, Pavir.J425200, Pavir.5NG081100, Pavir.8NG223900, Pavir.3KG023900, Pavir.9NG797600, Pavir.2KG559200, Pavir.6NG119500, Pavir.9KG380900, Pavir.J001500,
Pavir.4KG271600, Pavir.9NG067100, Pavir.1NG334700, Pavir.5KG540900, Pavir.7KG227400, Pavir.5NG111000, Pavir.5NG355800, Pavir.4NG000700, Pavir.4NG199100, Pavir.8NG193700, Pavir.1KG292900, Pavir.8KG387600, Pavir.9KG569700, Pavir.3NG155400, Pavir.9KG515900, Pavir.5KG605800, Pavir.2NG266500, Pavir.9KG446800, Pavir.2NG392500, Pavir.2NG032500, Pavir.8NG307800, Pavir.4NG027000, Pavir.1NG030200, Pavir.8KG363300, Pavir.4KG101100,
Pavir.9NG571000, Pavir.9NG726000, Pavir.6KG116900, Pavir.3KG506000, Pavir.J355200, Pavir.6KG292500, Pavir.4KG288100, Pavir.6NG025600, Pavir.4NG331300, Pavir.8NG059500, Pavir.3KG263200, Pavir.7KG131600, Pavir.5NG086600, Pavir.8KG076300, Pavir.5KG306200, Pavir.8KG017000, Pavir.8NG117500, Pavir.2KG362400, Pavir.5KG325800, Pavir.3KG348400, Pavir.J441700, Pavir.4NG111600, Pavir.J616000, Pavir.2NG037200, Pavir.9NG769900,
Pavir.2NG464900, Pavir.6KG386200, Pavir.1KG123600, Pavir.7NG289600, Pavir.4NG311700, Pavir.2NG612500, Pavir.3KG114300, Pavir.1NG015100, Pavir.2KG352400, Pavir.5NG111100, Pavir.3KG443700, Pavir.3NG258800, Pavir.4NG242600, Pavir.8KG323600, Pavir.7KG413500, Pavir.2NG032100, Pavir.4NG246900, Pavir.5NG438200, Pavir.6KG160400, Pavir.1NG346100, Pavir.3NG279800, Pavir.8NG182100, Pavir.9NG342900, Pavir.9NG249200, Pavir.3KG564200,
Pavir.3NG159900, Pavir.7KG039500, Pavir.7KG118300, Pavir.9NG664100, Pavir.3KG260900, Pavir.1NG090100, Pavir.3KG547600, Pavir.7KG027100, Pavir.6KG351100, Pavir.7KG176900, Pavir.3KG142700, Pavir.6KG346600, Pavir.1NG267000, Pavir.4NG247000, Pavir.3KG281100, Pavir.7KG215200, Pavir.J395800, Pavir.6NG229400, Pavir.8NG201900, Pavir.6NG221700, Pavir.3KG408000, Pavir.5NG130200, Pavir.3NG276100, Pavir.4KG035400, Pavir.3NG083700,
Pavir.6KG384600, Pavir.7NG376600, Pavir.6NG076600, Pavir.1NG267200, Pavir.3NG253100, Pavir.8KG081500, Pavir.1NG556100, Pavir.4KG261900, Pavir.1KG004100, Pavir.7KG257800, Pavir.1KG378500, Pavir.4KG078200, Pavir.3KG388400, Pavir.2NG039100, Pavir.9KG220000, Pavir.4KG058000, Pavir.5KG086600, Pavir.9KG621700, Pavir.4KG075800, Pavir.5KG422600, Pavir.5NG336900, Pavir.7NG385700, Pavir.3NG275900, Pavir.8KG319100, Pavir.5NG512700,
Pavir.1NG156900, Pavir.J322000, Pavir.3KG303500, Pavir.2KG097100, Pavir.7KG156400, Pavir.1KG026900, Pavir.4KG219800, Pavir.8NG133200, Pavir.7KG321700, Pavir.9NG274800, Pavir.5NG454300, Pavir.5NG318100, Pavir.8NG117000, Pavir.5KG743700, Pavir.7KG174500, Pavir.5NG257300, Pavir.4NG255600, Pavir.1NG113500, Pavir.3KG014500, Pavir.8NG309100, Pavir.3KG230000, Pavir.5NG010000, Pavir.7NG322400, Pavir.5NG100900, Pavir.3KG426200,
Pavir.4KG097100, Pavir.1KG553300, Pavir.8KG319300, Pavir.1NG238200, Pavir.2NG054900, Pavir.5KG161000, Pavir.5NG069300, Pavir.2KG381300, Pavir.9NG352700, Pavir.1KG016800, Pavir.6NG015900, Pavir.5NG091400, Pavir.2KG271000, Pavir.9NG825100, Pavir.3KG436900, Pavir.3KG013800, Pavir.3NG233800, Pavir.9NG600400, Pavir.1NG111200, Pavir.5KG611900, Pavir.6KG296100, Pavir.1KG178400, Pavir.4KG380600, Pavir.1NG173200, Pavir.4KG027000,
Pavir.7NG203400, Pavir.5NG388700, Pavir.7NG363100, Pavir.6KG207200, Pavir.4KG176600, Pavir.4KG306400, Pavir.2NG466600, Pavir.2NG265700, Pavir.J533100, Pavir.9KG551500, Pavir.1KG011900, Pavir.9KG117800, Pavir.4KG240000, Pavir.1NG551500, Pavir.1NG531600, Pavir.5NG184200, Pavir.9NG210700, Pavir.7KG236100, Pavir.5NG361700, Pavir.2NG350000, Pavir.1KG242700, Pavir.6NG144600, Pavir.1NG418900, Pavir.2NG007300, Pavir.2KG596500,
Pavir.7KG303300, Pavir.1KG432500, Pavir.3KG343300, Pavir.5KG223200, Pavir.4KG289100, Pavir.7NG416600, Pavir.8NG275300, Pavir.7KG137800, Pavir.9NG446300, Pavir.5NG008100, Pavir.9NG090100, Pavir.2NG463300, Pavir.7NG142400, Pavir.5NG627800, Pavir.2KG545000, Pavir.6KG172100, Pavir.3KG451900, Pavir.3KG194300, Pavir.9KG382000, Pavir.3NG314600, Pavir.J310600, Pavir.6NG017100, Pavir.3KG477800, Pavir.1KG366200, Pavir.2KG452800,
Pavir.2NG619100, Pavir.5KG695900, Pavir.3KG209400, Pavir.9KG367800, Pavir.6NG043500, Pavir.1KG463000, Pavir.7KG068100, Pavir.2NG534700, Pavir.1NG551900, Pavir.J516200, Pavir.9NG548900, Pavir.2NG007000, Pavir.5KG002800, Pavir.8NG330200, Pavir.5KG551400, Pavir.2KG394600, Pavir.6KG093100, Pavir.5NG151500, Pavir.7KG393900, Pavir.5NG384000, Pavir.6KG031800, Pavir.7KG274600, Pavir.3KG245100, Pavir.6NG057900, Pavir.2NG130300,
Pavir.2NG380500, Pavir.2KG485900, Pavir.1NG047100, Pavir.2KG131600, Pavir.4NG108800, Pavir.6KG181400, Pavir.1NG164700, Pavir.9NG299800, Pavir.6KG413200, Pavir.2NG250100, Pavir.2KG099100, Pavir.9KG247400, Pavir.9NG584900, Pavir.2NG621400, Pavir.J492600, Pavir.J708800, Pavir.4KG362500, Pavir.5NG275300, Pavir.1NG547300, Pavir.2NG632300, Pavir.9NG440100, Pavir.7KG232200, Pavir.1NG024800, Pavir.1KG092300, Pavir.5NG419100,
Pavir.5KG425500, Pavir.9KG513100, Pavir.3KG294400, Pavir.1NG485000, Pavir.6KG026600, Pavir.4NG186300, Pavir.1NG176300, Pavir.7NG100800, Pavir.2NG498900, Pavir.6KG034700, Pavir.4KG229200, Pavir.9NG298900, Pavir.9NG444000, Pavir.1NG119300, Pavir.7NG449100, Pavir.4NG074100, Pavir.6KG256500, Pavir.2KG439200, Pavir.1NG409700, Pavir.2NG293900, Pavir.4NG179500, Pavir.9KG622800, Pavir.9NG016000, Pavir.7KG292300, Pavir.2KG063000,
Pavir.4NG161600, Pavir.9KG197300, Pavir.1KG092500, Pavir.3NG281700, Pavir.8KG006800, Pavir.9KG450700, Pavir.4KG084300, Pavir.1NG041200, Pavir.8NG072400, Pavir.7NG318200, Pavir.5KG681000, Pavir.2KG528100, Pavir.7KG353400, Pavir.2NG221600, Pavir.1KG406600, Pavir.8NG231700, Pavir.5NG480800, Pavir.7KG405600, Pavir.7KG035300, Pavir.6NG181600, Pavir.2KG126400, Pavir.3NG229300, Pavir.4KG132100, Pavir.4KG042100, Pavir.1KG441700,
Pavir.9NG162500, Pavir.9NG450300, Pavir.7NG222800, Pavir.5NG126700, Pavir.9NG466300, Pavir.5KG601000, Pavir.1KG536900, Pavir.2KG548500, Pavir.2KG466900, Pavir.J320000, Pavir.5NG487400, Pavir.2NG589400, Pavir.5KG639300, Pavir.9KG590100, Pavir.9KG469100, Pavir.9NG034600, Pavir.8NG077800, Pavir.7KG209500, Pavir.6KG309700, Pavir.9KG210000, Pavir.5NG301000, Pavir.9NG244700, Pavir.2KG427800, Pavir.5KG559700, Pavir.3NG094000,
Pavir.5NG234100, Pavir.5KG043800, Pavir.8KG392100, Pavir.4KG051600, Pavir.9NG184700, Pavir.J675800, Pavir.5KG339100, Pavir.8KG036500, Pavir.4NG309900, Pavir.2NG280200, Pavir.5KG349600, Pavir.5KG712200, Pavir.5NG572100, Pavir.3KG292500, Pavir.7NG395100, Pavir.9KG048000, Pavir.J132000, Pavir.3NG286700, Pavir.1KG076800, Pavir.9NG122100, Pavir.4NG260200, Pavir.1NG493100, Pavir.9KG032500, Pavir.5KG307400, Pavir.9NG630100,
Pavir.5KG658400, Pavir.4NG240300, Pavir.5NG217700, Pavir.3NG078700, Pavir.6NG332100, Pavir.J057400, Pavir.2NG048000, Pavir.6NG322600, Pavir.5NG564900, Pavir.7KG157500, Pavir.9NG776900, Pavir.2KG198600, Pavir.9KG526600, Pavir.J041300, Pavir.3NG051700, Pavir.7NG410300, Pavir.4KG264600, Pavir.1KG333200, Pavir.9NG618500, Pavir.2KG166700, Pavir.5NG539700, Pavir.2KG196100, Pavir.5KG348400, Pavir.6KG241500, Pavir.1KG268300,
Pavir.2KG404000, Pavir.4NG207300, Pavir.5NG591400, Pavir.7KG013300, Pavir.3KG313100, Pavir.1NG470600, Pavir.1NG344500, Pavir.5NG445200, Pavir.4KG080800, Pavir.3KG492500, Pavir.2NG541000, Pavir.9KG217500, Pavir.7NG328000, Pavir.2NG630200, Pavir.7KG212500, Pavir.2KG117200, Pavir.1NG237700, Pavir.7KG206000, Pavir.9NG236200, Pavir.6NG010700, Pavir.8NG258500, Pavir.5KG780500, Pavir.9KG572100, Pavir.J517800, Pavir.3KG533700,
Pavir.5NG068700, Pavir.9NG169100, Pavir.3KG023700, Pavir.1KG110100, Pavir.9KG050900, Pavir.2NG488200, Pavir.J548900, Pavir.1KG150800, Pavir.5KG751700, Pavir.4NG273100, Pavir.6NG010400, Pavir.5KG058400, Pavir.J038200, Pavir.1NG388300, Pavir.1NG129400, Pavir.5NG047400, Pavir.J008400, Pavir.6NG150500, Pavir.3KG204000, Pavir.3NG117900, Pavir.7KG343900, Pavir.9KG029700, Pavir.J018100, Pavir.5NG520300, Pavir.9NG438400,
Pavir.9NG240300, Pavir.1NG239200, Pavir.9NG678400, Pavir.1KG056600, Pavir.3NG137200, Pavir.5KG562800, Pavir.6KG372800, Pavir.6KG021700, Pavir.4KG180300, Pavir.9NG730000, Pavir.9KG153300, Pavir.1NG479200, Pavir.9KG201400, Pavir.9KG636700, Pavir.7NG319600, Pavir.5NG256200, Pavir.9NG699900, Pavir.7NG410200, Pavir.2NG595500, Pavir.7KG191100, Pavir.1KG451900, Pavir.1KG276300, Pavir.2KG123000, Pavir.5KG401700, Pavir.5NG291700,
Pavir.9KG530900, Pavir.9KG339200, Pavir.2KG423800, Pavir.7NG260800, Pavir.4KG374000, Pavir.2NG014000, Pavir.9KG527100, Pavir.J503300, Pavir.2NG542400, Pavir.9NG415600, Pavir.9KG082800, Pavir.5KG302900, Pavir.4KG212700, Pavir.9NG750600, Pavir.9NG005200, Pavir.7KG069200, Pavir.6NG018900, Pavir.2NG253500, Pavir.J400000, Pavir.5NG021500, Pavir.9NG120800, Pavir.4NG287500, Pavir.3KG143100, Pavir.7KG281500, Pavir.5NG245200,
Pavir.4KG295300, Pavir.2KG213100, Pavir.9KG129300, Pavir.6KG191000, Pavir.7KG082400, Pavir.3KG107000, Pavir.9KG456100, Pavir.8KG210900, Pavir.2NG200000, Pavir.6KG090400, Pavir.5KG358800, Pavir.7KG131700, Pavir.1KG360000, Pavir.5NG125800, Pavir.5KG492300, Pavir.1KG519500, Pavir.1NG104400, Pavir.9NG031100, Pavir.7KG435100, Pavir.5KG677600, Pavir.9NG654000, Pavir.9NG031400, Pavir.J789700, Pavir.9NG076400, Pavir.3KG449100,
Pavir.J466000, Pavir.1KG349500, Pavir.1NG436500, Pavir.7KG212300, Pavir.1KG419300, Pavir.6NG230700, Pavir.2KG142100, Pavir.6NG273900, Pavir.5KG070800, Pavir.5KG069000, Pavir.8KG244300, Pavir.2NG613800, Pavir.9KG295200, Pavir.1KG407800, Pavir.7NG420900, Pavir.1NG063600, Pavir.2NG490100, Pavir.9NG664600, Pavir.4KG356700, Pavir.3NG157200, Pavir.8KG142200, Pavir.J549900, Pavir.2NG482600, Pavir.2NG535900, Pavir.2KG228700,
Pavir.9NG221700, Pavir.7NG355600, Pavir.5NG556900, Pavir.6NG097600, Pavir.4KG109100, Pavir.3KG187600, Pavir.3NG067300, Pavir.J172000, Pavir.1KG031000, Pavir.1KG055300, Pavir.J285200, Pavir.2KG399000, Pavir.7NG226800, Pavir.4NG062800, Pavir.J171000, Pavir.9NG472200, Pavir.2KG544000, Pavir.5KG470600, Pavir.2NG476600, Pavir.7NG026300, Pavir.3KG117300, Pavir.1KG322400, Pavir.2NG341600, Pavir.1NG469300, Pavir.6NG028300,
Pavir.3KG342300, Pavir.4NG105500, Pavir.9KG597200, Pavir.4KG298200, Pavir.J448200, Pavir.3KG330400, Pavir.1NG070200, Pavir.2KG308500, Pavir.2NG046700, Pavir.9NG057600, Pavir.4KG311500, Pavir.2NG641400, Pavir.9NG695500, Pavir.9NG661200, Pavir.9NG295200, Pavir.8KG155100, Pavir.J379500, Pavir.4KG198800, Pavir.5NG283000, Pavir.J540200, Pavir.7NG094300, Pavir.3KG169800, Pavir.5KG593800, Pavir.7KG127900, Pavir.2KG591600,
Pavir.7KG234700, Pavir.6NG184100, Pavir.2NG375300, Pavir.6KG306600, Pavir.6NG190000, Pavir.7NG142200, Pavir.3NG010100, Pavir.5KG626300, Pavir.2KG501100, Pavir.5KG165400, Pavir.3KG178800, Pavir.5KG091600, Pavir.9NG057200, Pavir.9KG402500, Pavir.6KG063300, Pavir.1NG145200, Pavir.2NG573900, Pavir.J547500, Pavir.6NG358800, Pavir.1KG316700, Pavir.2NG164900, Pavir.6NG321500, Pavir.J524900, Pavir.6KG351900, Pavir.8NG169900,
Pavir.3KG180600, Pavir.5KG479400, Pavir.2NG518200, Pavir.5NG563400, Pavir.5KG073800, Pavir.J528200, Pavir.5KG330500, Pavir.9KG047700, Pavir.6KG017400, Pavir.9NG343400, Pavir.1KG292200, Pavir.9NG618000, Pavir.5NG443300, Pavir.1KG192800, Pavir.2NG541700, Pavir.2KG437700, Pavir.7NG434300, Pavir.6NG224600, Pavir.2KG501900, Pavir.9NG747700, Pavir.9NG703400, Pavir.2NG322700, Pavir.1KG413900, Pavir.3KG246900, Pavir.7NG285100,
Pavir.5KG720500, Pavir.3KG151600, Pavir.7NG088100, Pavir.5KG226900, Pavir.2KG026200, Pavir.2NG211800, Pavir.7NG162800, Pavir.4KG019400, Pavir.J387500, Pavir.7NG164900, Pavir.4NG089900, Pavir.6NG148500, Pavir.6KG225100, Pavir.5KG338000, Pavir.4KG178700, Pavir.1NG033700, Pavir.9KG014600, Pavir.5KG652000, Pavir.5NG036200, Pavir.J297300, Pavir.4KG090600, Pavir.1NG124500, Pavir.9KG160300, Pavir.6NG070000, Pavir.J138900,
Pavir.9KG375700, Pavir.4NG079000, Pavir.1NG232400, Pavir.4KG280200, Pavir.6NG173500, Pavir.8NG226700, Pavir.6NG119100, Pavir.1KG487500, Pavir.7KG295000, Pavir.8KG350700, Pavir.7NG071100, Pavir.9KG038400, Pavir.6NG256000, Pavir.3NG205600, Pavir.3KG250100, Pavir.1KG404500, Pavir.3KG324800, Pavir.7KG171100, Pavir.3NG068300, Pavir.3KG453500, Pavir.3KG265500, Pavir.3NG036700, Pavir.3NG263600, Pavir.8NG081800, Pavir.8KG351800,
Pavir.9NG453000, Pavir.5KG082900, Pavir.4NG281100, Pavir.3NG145300, Pavir.3KG023400, Pavir.7NG288000, Pavir.3KG129800, Pavir.J265600, Pavir.3NG308200, Pavir.2NG619300, Pavir.9NG503600, Pavir.5NG244600, Pavir.6NG218300, Pavir.8KG399700, Pavir.5KG693700, Pavir.9KG287700, Pavir.5KG050600, Pavir.3NG213100, Pavir.1NG335400, Pavir.1KG088900, Pavir.8KG023200, Pavir.2KG283500, Pavir.9NG230700, Pavir.4NG152800, Pavir.1NG175200,
Pavir.4NG114600, Pavir.3NG084600, Pavir.7NG389700, Pavir.1NG259900, Pavir.6KG193700, Pavir.6NG116900, Pavir.3KG538200, Pavir.J306700, Pavir.5KG206400, Pavir.5NG493900, Pavir.4NG303900, Pavir.3NG236700, Pavir.4NG027200, Pavir.1NG132800, Pavir.1KG532200, Pavir.9KG543200, Pavir.3KG446500, Pavir.8NG240200, Pavir.5KG223900, Pavir.2KG333800, Pavir.1NG557800, Pavir.8NG341400, Pavir.9NG396700, Pavir.5NG030800, Pavir.9KG171300,
Pavir.9NG682800, Pavir.9NG297300, Pavir.2KG353200, Pavir.9KG588000, Pavir.1NG364900, Pavir.3NG212900, Pavir.5NG049200, Pavir.7NG285600, Pavir.7NG365400, Pavir.1KG013000, Pavir.4KG065800, Pavir.7NG357500, Pavir.J659900, Pavir.4NG008600, Pavir.1NG423200, Pavir.2KG530400, Pavir.5NG025300, Pavir.3KG079000, Pavir.5KG463300, Pavir.3KG331600, Pavir.5NG447800, Pavir.6NG016700, Pavir.1NG048600, Pavir.2NG377100, Pavir.5KG717600,
Pavir.9NG770800, Pavir.2NG598100, Pavir.5NG582100, Pavir.5KG035800, Pavir.6NG181500, Pavir.2NG396200, Pavir.1NG554800, Pavir.2KG524500, Pavir.9NG725400, Pavir.9KG432300, Pavir.2KG549400, Pavir.1KG175800, Pavir.2KG445100, Pavir.4NG124300, Pavir.3NG065000, Pavir.6KG025800, Pavir.9KG290000, Pavir.5NG463600, Pavir.J590200, Pavir.3KG098300, Pavir.9KG158800, Pavir.6KG157200, Pavir.1NG235600, Pavir.5KG139000, Pavir.1KG333500,
Pavir.8NG022300, Pavir.5KG530200, Pavir.3KG289600, Pavir.5KG529800, Pavir.3KG491700, Pavir.J495500, Pavir.5NG574500, Pavir.4KG388000, Pavir.5KG647200, Pavir.1KG322000, Pavir.8KG158400, Pavir.5KG349700, Pavir.1KG546500, Pavir.9KG021400, Pavir.6KG030700, Pavir.9KG640100, Pavir.7NG137600, Pavir.3NG150300, Pavir.1KG195000, Pavir.4NG251100, Pavir.9NG271700, Pavir.2NG499000, Pavir.2NG236400, Pavir.5KG063100, Pavir.2KG438900,
Pavir.6KG367200, Pavir.9KG150500, Pavir.3KG232500, Pavir.3KG001400, Pavir.7KG239900, Pavir.2KG028700, Pavir.2KG538200, Pavir.5KG409900, Pavir.7KG284100, Pavir.5NG490500, Pavir.4NG093500, Pavir.9NG746900, Pavir.8NG232100, Pavir.5KG021000, Pavir.7KG244500, Pavir.9KG086200, Pavir.5KG471500, Pavir.5KG125400, Pavir.8KG021800, Pavir.2NG429300, Pavir.7NG172900, Pavir.2NG108900, Pavir.2NG315900, Pavir.2KG217700, Pavir.4NG077600,
Pavir.5NG557600, Pavir.8KG145500, Pavir.7KG316000, Pavir.4KG208700, Pavir.8KG023800, Pavir.8KG077700, Pavir.8KG205000, Pavir.3KG023000, Pavir.6NG247200, Pavir.8NG139000, Pavir.5KG643000, Pavir.9KG639900, Pavir.8NG349900, Pavir.3KG137300, Pavir.5KG675500, Pavir.J499200, Pavir.9NG669000, Pavir.1KG120100, Pavir.3KG395800, Pavir.5NG073000, Pavir.6KG173000, Pavir.1NG340500, Pavir.5KG540700, Pavir.7KG320000, Pavir.4NG265700,
Pavir.3KG453100, Pavir.9KG246300, Pavir.6KG276400, Pavir.2KG451100, Pavir.2NG370400, Pavir.1NG080400, Pavir.8KG053200, Pavir.3KG534100, Pavir.2NG118400, Pavir.2NG582100, Pavir.7KG193900, Pavir.1NG509600, Pavir.3NG198700, Pavir.9KG185200, Pavir.2KG496400, Pavir.8NG093200, Pavir.6NG120400, Pavir.9NG224800, Pavir.5KG343800, Pavir.1NG054800, Pavir.6KG229100, Pavir.7NG226600, Pavir.2KG070100, Pavir.J449100, Pavir.J050600,
Pavir.3NG162500, Pavir.8KG029600, Pavir.5NG647800, Pavir.5KG064800, Pavir.J235600, Pavir.7NG194900, Pavir.J149200, Pavir.7KG313500, Pavir.6NG313800, Pavir.1KG537400, Pavir.9NG855600, Pavir.6NG349100, Pavir.6KG115500, Pavir.2KG405400, Pavir.9NG848100, Pavir.8KG244600, Pavir.9KG016500, Pavir.J453000, Pavir.2NG054200, Pavir.7KG168900, Pavir.2NG545200, Pavir.4NG338300, Pavir.3KG052400, Pavir.J572600, Pavir.7KG035100,
Pavir.3KG454200, Pavir.1KG449300, Pavir.9NG201700, Pavir.5KG606700, Pavir.5KG236700, Pavir.5NG590300, Pavir.4NG294900, Pavir.9NG660600, Pavir.3NG175600, Pavir.5NG039800, Pavir.4KG105500, Pavir.1NG224400, Pavir.2NG332300, Pavir.6KG031000, Pavir.9NG235500, Pavir.5NG358100, Pavir.5KG157100, Pavir.9NG473200, Pavir.5KG564800, Pavir.7NG255200, Pavir.3NG193700, Pavir.4KG363000, Pavir.1KG099500, Pavir.J329400, Pavir.7KG326700,
Pavir.7NG258700, Pavir.5KG114100, Pavir.7KG155400, Pavir.5NG555100, Pavir.9NG319800, Pavir.9NG739500, Pavir.4KG268500, Pavir.6KG368200, Pavir.4KG209000, Pavir.J226200, Pavir.5NG394900, Pavir.6NG318400, Pavir.7NG345000, Pavir.6NG159200, Pavir.5KG641900, Pavir.3NG278100, Pavir.5KG687400, Pavir.6NG058700, Pavir.9KG521400, Pavir.5KG157000, Pavir.J442600, Pavir.2KG153800, Pavir.2KG472000, Pavir.5NG199800, Pavir.5NG154700,
Pavir.1KG138200, Pavir.1KG371400, Pavir.1NG115900, Pavir.2NG102900, Pavir.2NG594400, Pavir.4KG317900, Pavir.8NG103300, Pavir.3KG055700, Pavir.5NG269500, Pavir.7NG351000, Pavir.3KG222500, Pavir.4NG077800, Pavir.3KG452500, Pavir.9KG527300, Pavir.9KG508200, Pavir.4KG153800, Pavir.7NG081600, Pavir.J137600, Pavir.5KG061800, Pavir.9KG139400, Pavir.2NG352300, Pavir.5NG329800, Pavir.5KG588000, Pavir.9KG387900, Pavir.2KG359600,
Pavir.3KG459800, Pavir.8KG162200, Pavir.5NG486700, Pavir.9KG446700, Pavir.2NG600300, Pavir.5KG125200, Pavir.8NG196000, Pavir.8NG282700, Pavir.2KG531100, Pavir.1KG248000, Pavir.9NG598600, Pavir.6NG241000, Pavir.1NG425400, Pavir.2NG592600, Pavir.2KG234900, Pavir.2KG225800, Pavir.4NG083200, Pavir.3KG561000, Pavir.1KG171000, Pavir.9KG302000, Pavir.4NG000300, Pavir.5NG067300, Pavir.9KG181200, Pavir.9KG167400, Pavir.2NG045000,
Pavir.2KG573200, Pavir.1KG189700, Pavir.5KG467900, Pavir.1NG454500, Pavir.2NG182700, Pavir.J033000, Pavir.1NG520400, Pavir.9NG104000, Pavir.1KG450100, Pavir.J022300, Pavir.9NG331300, Pavir.1NG148700, Pavir.1KG427300, Pavir.6NG234800, Pavir.3KG512700, Pavir.1KG209500, Pavir.8NG058600, Pavir.1NG243700, Pavir.6KG376600, Pavir.2KG399700, Pavir.3NG299700, Pavir.5KG112900, Pavir.2NG050500, Pavir.1KG070700, Pavir.2NG175300,
Pavir.5KG666100, Pavir.9KG082400, Pavir.1NG311800, Pavir.5KG260700, Pavir.3KG533300, Pavir.2NG363100, Pavir.9KG529600, Pavir.1NG525200, Pavir.7KG408700, Pavir.2NG579200, Pavir.7NG335900, Pavir.4NG113700, Pavir.5NG074500, Pavir.9KG098700, Pavir.3KG556700, Pavir.2KG197100, Pavir.6KG218200, Pavir.1KG216900, Pavir.3NG090800, Pavir.3KG372900, Pavir.6KG267500, Pavir.6NG150300, Pavir.2KG319300, Pavir.4NG240700, Pavir.4NG244200,
Pavir.8NG043800, Pavir.5KG420700, Pavir.3NG283400, Pavir.9KG114600, Pavir.5NG049100, Pavir.1KG534500, Pavir.5KG513100, Pavir.3KG425400, Pavir.1KG479400, Pavir.9KG084700, Pavir.5NG030700, Pavir.5NG588600, Pavir.2NG097500, Pavir.2KG054800, Pavir.5KG744800, Pavir.1KG533800, Pavir.3KG350600, Pavir.2KG560200, Pavir.7NG371900, Pavir.5KG160100, Pavir.8KG308100, Pavir.5KG696900, Pavir.5NG480400, Pavir.3KG110100, Pavir.1NG323100,
Pavir.5KG561000, Pavir.3KG452100, Pavir.5NG433000, Pavir.5KG600800, Pavir.9NG695800, Pavir.J041200, Pavir.5NG368400, Pavir.7NG363000, Pavir.3KG543400, Pavir.2KG157500, Pavir.1KG556800, Pavir.2KG360800, Pavir.J315600, Pavir.2NG583300, Pavir.1KG203500, Pavir.5KG152300, Pavir.J736100, Pavir.2NG328600, Pavir.7NG047700, Pavir.7KG230200, Pavir.1NG539200, Pavir.9NG121300, Pavir.6KG273100, Pavir.2KG221800, Pavir.5NG628700,
Pavir.7NG214600, Pavir.9NG558900, Pavir.8NG203800, Pavir.1NG308500, Pavir.1NG205800, Pavir.9NG389300, Pavir.3NG040400, Pavir.9NG394000, Pavir.1KG384200, Pavir.1NG404400, Pavir.9NG837700, Pavir.5KG747800, Pavir.9KG567500, Pavir.6KG149000, Pavir.1NG256600, Pavir.2KG493400, Pavir.9KG510200, Pavir.1KG305000, Pavir.6NG198000, Pavir.9NG111900, Pavir.1KG329200, Pavir.5NG379000, Pavir.5NG394500, Pavir.9NG448500, Pavir.2KG538900
